Pentose and glucuronate interconversions in Anaerostipes caccae ERR2221232
Subsystem of AGORA2 Anaerostipes caccae ERR2221232, a genome-scale metabolic model of Anaerostipes caccae ERR2221232, version 2.01. It holds 4 reactions and 7 genes.

- L-arabinitol + NADP+ ⇌ L-arabinose + H+ + NADPH in the cytosol. L-arabinitol:NADP oxidoreductase (EC 1.1.1.21), encoded by ERR2221232.contigs.RAST.CDS.403 or ERR2221232.contigs.RAST.CDS.2686 or ERR2221232.contigs.RAST.CDS.1267.
- 2-Dehydro-3-deoxy-D-gluconate + ATP → 2-Dehydro-3-deoxy-D-gluconate 6-phosphate + ADP + H+ in the cytosol. 2-dehydro-3-deoxygluconokinase (EC 2.7.1.178, 2.7.1.45), encoded by ERR2221232.contigs.RAST.CDS.1513.
- L-Ribulose 5-phosphate ⇌ D-xylulose 5-phosphate(2-) in the cytosol. L-ribulose-phosphate 4-epimerase (EC 5.1.3.4), encoded by ERR2221232.contigs.RAST.CDS.1545 or ERR2221232.contigs.RAST.CDS.575 or ERR2221232.contigs.RAST.CDS.2181.
- aldehydo-D-xylose ⇌ D-xylulose in the cytosol. xylose isomerase (EC 5.3.1.5), no gene assigned.